One subsystem of EMBL GEMs Croceitalea dokdonensis DOKDO 023, a genome-scale metabolic model of Croceitalea dokdonensis DOKDO 023: 20 reactions and 23 genes.
The model file names no subsystems; reactions are grouped by the subsystem or pathway that their identifiers have in BiGG, VMH, KEGG or MetaCyc, so a group may be only a fragment of its pathway.

1. Enolase, EC 4.2.1.11
   D-Glycerate 2-phosphate <-> H2O + Phosphoenolpyruvate  (cytosol)
   Genes: WP_054559738.1

2. Pyruvate kinase, EC 2.7.1.40
   ADP + H+ + Phosphoenolpyruvate -> ATP + Pyruvate  (cytosol)
   Genes: WP_054558610.1 or WP_054558613.1

3. Glycine-cleavage complex, EC 1.8.1.4
   NAD+ + Dihydrolipolprotein -> H+ + NADH + Lipoylprotein  (cytosol)
   Genes: WP_054557761.1

4. PEPCK re, EC 4.1.1.32
   GTP + Oxaloacetate -> CO2 + GDP + Phosphoenolpyruvate  (cytosol)
   Genes: WP_054558398.1

5. Phosphoglycerate mutase, EC 5.4.2.12
   D-Glycerate 2-phosphate <-> 3-Phospho-D-glycerate  (cytosol)
   Genes: WP_054560401.1 or WP_054560534.1 or WP_054560593.1

6. Phosphoglycerate kinase, EC 2.7.2.3
   3-Phospho-D-glycerate + ATP <-> 3-Phospho-D-glyceroyl phosphate + ADP  (cytosol)
   Genes: WP_054559925.1

7. Glyceraldehyde-3-phosphate dehydrogenase, EC 1.2.1.59
   Glyceraldehyde 3-phosphate + NAD+ + Phosphate <-> 3-Phospho-D-glyceroyl phosphate + H+ + NADH  (cytosol)
   Genes: WP_054557852.1 or WP_054559422.1 or WP_054560497.1

8. Glyceraldehyde-3-phosphate dehydrogenase (NAD(P)+) (phosphorylating), EC 1.2.1.59
   3-Phospho-D-glyceroyl phosphate + H+ + NADPH -> Glyceraldehyde 3-phosphate + NADP+ + Phosphate  (cytosol)
   Genes: WP_054559422.1

9. Fructose-bisphosphate aldolase, EC 4.1.2.13
   D-Fructose 1,6-bisphosphate <-> Dihydroxyacetone phosphate + Glyceraldehyde 3-phosphate  (cytosol)
   Genes: WP_054560559.1

10. Triose-phosphate isomerase, EC 5.3.1.1
   Dihydroxyacetone phosphate <-> Glyceraldehyde 3-phosphate  (cytosol)
   Genes: WP_054559925.1 or WP_054560151.1

11. Fructose-bisphosphatase, EC 3.1.3.11
   D-Fructose 1,6-bisphosphate + H2O -> D-Fructose 6-phosphate + Phosphate  (cytosol)
   Genes: WP_054559033.1

12. Phosphofructokinase, EC 2.7.1.11
   ATP + D-Fructose 6-phosphate -> ADP + D-Fructose 1,6-bisphosphate + H+  (cytosol)
   Genes: WP_054560498.1

13. Glucose-6-phosphate isomerase, EC 5.3.1.9
   D-Glucose 6-phosphate <-> D-Fructose 6-phosphate  (cytosol)
   Genes: WP_054558552.1

14. Glucose-6-phosphate phosphatase, EC 3.1.3.9
   D-Glucose 6-phosphate + H2O -> D-Glucose + Phosphate  (cytosol)
   Genes: WP_054559158.1

15. Hexokinase (D-glucose:ATP), EC 2.7.1.2
   ATP + D-Glucose -> ADP + D-Glucose 6-phosphate + H+  (cytosol)
   Genes: WP_054559495.1

16. 1,4-alpha-glucan branching enzyme (glycogen -> bglycogen), EC 2.4.1.18
   Glycogen -> Branching glycogen  (cytosol)
   Genes: WP_054560418.1

17. Glycogen debranching enzyme (bglycogen -> glycogen), EC 2.4.1.18
   Branching glycogen -> Glycogen  (cytosol)

18. Glycogen phosphorylase
   Glycogen + Phosphate -> D-Glucose 1-phosphate  (cytosol)
   Genes: WP_054560418.1

19. Glucose-1-phosphate adenylyltransferase, EC 2.7.7.27
   ATP + D-Glucose 1-phosphate + H+ -> ADPglucose + Diphosphate  (cytosol)

20. Glycogen synthase (ADPGlc), EC 2.4.1.21
   ADPglucose -> ADP + Glycogen + H+  (cytosol)
   Genes: WP_054558488.1 or WP_054559739.1 or WP_054560488.1

Genes: WP_054559738.1, WP_054560559.1, WP_054559033.1, WP_054559158.1, WP_054557852.1, WP_054559422.1, WP_054560497.1, WP_054557761.1, WP_054560418.1, WP_054558488.1, WP_054559739.1, WP_054560488.1, WP_054559495.1, WP_054558398.1, WP_054560498.1, WP_054558552.1, WP_054559925.1, WP_054560401.1, WP_054560534.1, WP_054560593.1, WP_054558610.1, WP_054558613.1, WP_054560151.1

Subsystem: Glycolysis / Gluconeogenesis